# Tyrosine metabolism - Corynebacterium camporealensis
KEGG pathway ccj00350
Organism: Corynebacterium camporealensis (Prokaryotes > Bacteria > Actinomycetota > Corynebacterium)
Derived from the reference map by orthology, which does not show that the pathway is active here.
Class: Metabolism > Amino acid metabolism

[Reactions]
  L-Tyrosine <=> 3-(4-Hydroxyphenyl)pyruvate. L-Tyrosine + 2-Oxoglutarate <=> 3-(4-Hydroxyphenyl)pyruvate + L-Glutamate (R00734, EC 2.6.1.9). Catalysed by histidinol-phosphate aminotransferase: pat (UL81_00660), hisC (UL81_07605).
  3-Fumarylpyruvate => Pyruvate + Fumarate. 3-Fumarylpyruvate + H2O <=> Fumarate + Pyruvate (R01085, EC 3.7.1.5). Catalysed by acylpyruvate hydrolase: UL81_04110.
  Succinate semialdehyde => Succinate. Succinate semialdehyde + NAD+ + H2O <=> Succinate + NADH + H+ (R00713, EC 1.2.1.16). Catalysed by succinate-semialdehyde dehydrogenase / glutarate-semialdehyde dehydrogenase: UL81_02695, gabD2 (UL81_08845), ssdA (UL81_10775), UL81_11395.
  Succinate semialdehyde => Succinate. Succinate semialdehyde + NADP+ + H2O <=> Succinate + NADPH + H+ (R00714, EC 1.2.1.16, 1.2.1.79). Catalysed by succinate-semialdehyde dehydrogenase / glutarate-semialdehyde dehydrogenase: UL81_02695, gabD2, ssdA, UL81_11395.

[Compounds on the reference map, across all species]
Pyruvate; Succinate; L-Tyrosine; Fumarate; Phenol; Acetoacetate; Succinate semialdehyde; 3,4-Dihydroxy-L-phenylalanine; Tyramine; Hydroquinone; Homogentisate; L-Noradrenaline; 2,5-Dihydroxybenzoate; 4-Hydroxyphenylacetate; L-Adrenaline; 4-Coumarate; Dopaquinone; 4-Maleylacetoacetate; 3,5-Diiodo-L-tyrosine; 4-Fumarylacetoacetate; 3,4-Dihydroxyphenylacetate; 3-(4-Hydroxyphenyl)pyruvate; Maleic acid; L-Dopachrome; Thyroxine; Rosmarinate; Maleylpyruvate; N-Methyltyramine; Triiodothyronine; 3-Fumarylpyruvate; 3-Iodo-L-tyrosine; 2-Oxohept-3-enedioate; 4-Chlorophenylacetate; Dopamine; 4-Hydroxyphenylacetaldehyde; (R)-3-(4-Hydroxyphenyl)lactate; 3,4-Dihydroxyphenylacetaldehyde; 3-(3,4-Dihydroxyphenyl)pyruvate; 5-Carboxy-2-oxohept-3-enedioate; 5,6-Dihydroxyindole-2-carboxylate; 5-Carboxymethyl-2-hydroxymuconate; 3-Amino-3-(4-hydroxyphenyl)propanoate; 2-Hydroxy-5-carboxymethylmuconate semialdehyde; 4-(L-Alanin-3-yl)-2-hydroxy-cis,cis-muconate 6-semialdehyde; 5-(L-Alanin-3-yl)-2-hydroxy-cis,cis-muconate 6-semialdehyde; 4-Hydroxyphenylacetyl-CoA; 2-Hydroxy-3-(4-hydroxyphenyl)propenoate; 3,4-Dihydroxyphenylethyleneglycol; 3,4-Dihydroxymandelaldehyde; 5,6-Dihydroxyindole; Indole-5,6-quinone; 3,4-Dihydroxymandelate; 3-Methoxy-4-hydroxyphenylacetaldehyde; Homovanillate; 3-Methoxy-4-hydroxyphenylglycolaldehyde; 3-Methoxy-4-hydroxymandelate; Gentisate aldehyde; 3-Methoxytyramine; L-Metanephrine; L-Normetanephrine; 3-Hydroxyphenylacetate; 3-Methoxy-4-hydroxyphenylethyleneglycol; 4-Hydroxyphenylacetylglutamic acid; p-Hydroxyphenylacetylglycine; 2-Hydroxyhepta-2,4-dienedioate; 2-Carboxy-2,3-dihydro-5,6-dihydroxyindole; 4-Hydroxyphenylethanol; Salidroside; Stizolobate; Stizolobinate; Hordenine; 2,4-Dihydroxyhept-2-enedioate; 3,4-Dihydroxyphenylpropanoate; Cysteinyldopa; Phaeomelanin; Eumelanin; 5,6-Indolequinone-2-carboxylic acid; (R)-3-(3,4-Dihydroxyphenyl)lactate; Atromentin

[Related pathways]
  Citrate cycle (TCA cycle); Phenylalanine metabolism; Phenylalanine, tyrosine and tryptophan biosynthesis; Pyruvate metabolism; Butanoate metabolism
